Arginine and proline metabolism - Congregibacter variabilis
KEGG pathway cvb00330
Organism: Congregibacter variabilis (Prokaryotes > Bacteria > other Gammaproteobacteria > Congregibacter)
Projected from a reference pathway through KEGG orthologs, so not all of it need apply to this organism.
Class: Metabolism > Amino acid metabolism

## Proline biosynthesis, glutamate => proline (module M00015, complete in this genome)
Step 1: L-Glutamate => L-Glutamyl 5-phosphate. ATP + L-Glutamate <=> ADP + L-Glutamyl 5-phosphate (R00239, EC 2.7.2.11). Catalysed by glutamate 5-kinase: proB (R0135_13670), proB (R0135_15945).
Step 2: L-Glutamyl 5-phosphate => L-Glutamate 5-semialdehyde. L-Glutamate 5-semialdehyde + Orthophosphate + NADP+ <=> L-Glutamyl 5-phosphate + NADPH + H+ (R03313, EC 1.2.1.41). Catalysed by glutamate-5-semialdehyde dehydrogenase: R0135_09340, R0135_13660.
Step 3: L-Glutamate 5-semialdehyde <=> (S)-1-Pyrroline-5-carboxylate. L-Glutamate 5-semialdehyde <=> (S)-1-Pyrroline-5-carboxylate + H2O (R03314). Non-enzymatic.
Step 4: (S)-1-Pyrroline-5-carboxylate <=> L-Proline. L-Proline + NADP+ <=> (S)-1-Pyrroline-5-carboxylate + NADPH + H+ (R01251, EC 1.5.1.2). Catalysed by pyrroline-5-carboxylate reductase: proC (R0135_11370), R0135_13665.

## Proline degradation, proline => glutamate (module M00970, complete in this genome)
Step 1: L-Proline => (S)-1-Pyrroline-5-carboxylate. L-Proline + Quinone <=> (S)-1-Pyrroline-5-carboxylate + Hydroquinone (R01253, EC 1.5.5.2). Catalysed by RHH-type transcriptional regulator, proline utilization regulon repressor / proline dehydrogenase / delta 1-pyrroline-5-carboxylate dehydrogenase: putA (R0135_13650).
Step 2: (S)-1-Pyrroline-5-carboxylate <=> L-Glutamate 5-semialdehyde. L-Glutamate 5-semialdehyde <=> (S)-1-Pyrroline-5-carboxylate + H2O (R03314). Non-enzymatic.
Step 3: L-Glutamate 5-semialdehyde => L-Glutamate. L-Glutamate 5-semialdehyde + NADP+ + H2O <=> L-Glutamate + NADPH + H+ (R13148, EC 1.2.1.88). Catalysed by RHH-type transcriptional regulator, proline utilization regulon repressor / proline dehydrogenase / delta 1-pyrroline-5-carboxylate dehydrogenase: putA.

## Polyamine biosynthesis, arginine => agmatine => putrescine => spermidine (module M00133, partly present)
Step 1: L-Arginine => Agmatine. L-Arginine <=> Agmatine + CO2 (R00566, EC 4.1.1.19). Catalysed by arginine decarboxylase: R0135_03985.
Step 2: Agmatine => Putrescine. Agmatine + H2O <=> Putrescine + Urea (R01157, EC 3.5.3.11). Catalysed by agmatinase: R0135_05245, speB (R0135_12285).
Step 3: New starting compound: S-Adenosyl-L-methionine => S-Adenosylmethioninamine. Reaction R00178. No gene is listed for this step.
Step 4: S-Adenosylmethioninamine + Putrescine => Spermidine. S-Adenosylmethioninamine + Putrescine <=> 5'-Methylthioadenosine + Spermidine (R01920, EC 2.5.1.16). Catalysed by spermidine synthase: R0135_10970.

## GABA biosynthesis, eukaryotes, putrescine => GABA (module M00135, partly present)
Step 1: Putrescine => N-Acetylputrescine. Reaction R01156. No gene is listed for this step.
Step 2: N-Acetylputrescine => N4-Acetylaminobutanal. N-Acetylputrescine + H2O + Oxygen <=> N4-Acetylaminobutanal + Ammonia + Hydrogen peroxide (R04025, EC 1.4.3.4). Catalysed by monoamine oxidase: R0135_15090.
Step 3: N4-Acetylaminobutanal => 4-Acetamidobutanoate. N4-Acetylaminobutanal + NAD+ + H2O <=> 4-Acetamidobutanoate + NADH + H+ (R05050, EC 1.2.1.3). Catalysed by aldehyde dehydrogenase (NAD+): R0135_01945.
Step 4: 4-Acetamidobutanoate => 4-Aminobutanoate. Reaction R01987. No gene is listed for this step.

## Further reactions
gamma-L-Glutamylputrescine => gamma-Glutamyl-gamma-aminobutyraldehyde. gamma-L-Glutamylputrescine + H2O + Oxygen <=> gamma-Glutamyl-gamma-aminobutyraldehyde + Ammonia + Hydrogen peroxide (R07415, EC 1.4.3.-). Catalysed by gamma-glutamylputrescine oxidase: R0135_08955, R0135_12880.
(S)-1-Pyrroline-5-carboxylate <=> L-Proline. L-Proline + NAD+ <=> (S)-1-Pyrroline-5-carboxylate + NADH + H+ (R01248, EC 1.5.1.2). Catalysed by pyrroline-5-carboxylate reductase: proC, R0135_13665.
4-Guanidinobutanamide => 4-Guanidinobutanoate. 4-Guanidinobutanamide + H2O <=> 4-Guanidinobutanoate + Ammonia (R03180, EC 3.5.1.4). Catalysed by amidase: R0135_00450, R0135_01070, R0135_06570, R0135_08295, R0135_13905.
4-Guanidinobutanoate <=> 4-Aminobutanoate. 4-Guanidinobutanoate + H2O <=> 4-Aminobutanoate + Urea (R01990, EC 3.5.3.7). Catalysed by guanidinobutyrase: speB (R0135_01955).
L-Arginine => 5-Guanidino-2-oxopentanoate. L-Arginine + Pyruvate <=> 5-Guanidino-2-oxopentanoate + L-Alanine (R08197, EC 2.6.1.84). Catalysed by arginine:pyruvate transaminase: R0135_06955.
4-Aminobutyraldehyde => 4-Aminobutanoate. 4-Aminobutyraldehyde + NADP+ + H2O <=> 4-Aminobutanoate + NADPH + H+ (R01986, EC 1.2.1.3). Catalysed by aldehyde dehydrogenase (NAD+): R0135_01945.
4-Aminobutyraldehyde => 4-Aminobutanoate. 4-Aminobutyraldehyde + NAD+ + H2O <=> 4-Aminobutanoate + NADH + H+ (R02549, EC 1.2.1.3). Catalysed by aldehyde dehydrogenase (NAD+): R0135_01945.
Putrescine => 4-Aminobutyraldehyde. Putrescine + Pyruvate <=> 4-Aminobutyraldehyde + L-Alanine (R08714, EC 2.6.1.113). Catalysed by putrescine---pyruvate transaminase: R0135_10765.
Spermidine => 4-Aminobutyraldehyde. Spermidine + Oxygen + H2O <=> 1,3-Diaminopropane + 4-Aminobutyraldehyde + Hydrogen peroxide (R01914, EC 1.5.99.6). Catalysed by spermidine dehydrogenase: R0135_03160, R0135_06470, R0135_12830, R0135_15065.
Spermidine => 4-Aminobutyraldehyde. Spermidine + Acceptor + H2O <=> 1,3-Diaminopropane + 4-Aminobutyraldehyde + Reduced acceptor (R01915, EC 1.5.99.6). Catalysed by spermidine dehydrogenase: R0135_03160, R0135_06470, R0135_12830, R0135_15065.
Creatinine <=> Creatine. Creatinine + H2O <=> Creatine (R01884, EC 3.5.2.10). Catalysed by creatinine amidohydrolase: R0135_04300, R0135_05580.
N-Methylhydantoin <=> N-Carbamoylsarcosine. ATP + N-Methylhydantoin + 2 H2O <=> ADP + Orthophosphate + N-Carbamoylsarcosine (R03187, EC 3.5.2.14). Catalysed by N-methylhydantoinase A: R0135_00135; N-methylhydantoinase B: R0135_00140.
L-Glutamate 5-semialdehyde => L-Glutamate. L-Glutamate 5-semialdehyde + NAD+ + H2O <=> L-Glutamate + NADH + H+ (R00245, EC 1.2.1.88). Catalysed by RHH-type transcriptional regulator, proline utilization regulon repressor / proline dehydrogenase / delta 1-pyrroline-5-carboxylate dehydrogenase: putA.
(S)-1-Pyrroline-5-carboxylate => L-Glutamate. (S)-1-Pyrroline-5-carboxylate + NAD+ + 2 H2O <=> L-Glutamate + NADH + H+ (R00707, EC 1.2.1.88). Catalysed by RHH-type transcriptional regulator, proline utilization regulon repressor / proline dehydrogenase / delta 1-pyrroline-5-carboxylate dehydrogenase: putA.
L-Proline => Hydroxyproline. L-Proline + 2-Oxoglutarate + Oxygen <=> Hydroxyproline + Succinate + CO2 (R01252, EC 1.14.11.2). Catalysed by prolyl 4-hydroxylase: R0135_17115.
L-1-Pyrroline-3-hydroxy-5-carboxylate => Hydroxyproline. Hydroxyproline + NAD+ <=> L-1-Pyrroline-3-hydroxy-5-carboxylate + NADH + H+ (R03291, EC 1.5.1.2). Catalysed by pyrroline-5-carboxylate reductase: proC, R0135_13665.
L-1-Pyrroline-3-hydroxy-5-carboxylate => Hydroxyproline. Hydroxyproline + NADP+ <=> L-1-Pyrroline-3-hydroxy-5-carboxylate + NADPH + H+ (R03293, EC 1.5.1.2). Catalysed by pyrroline-5-carboxylate reductase: proC, R0135_13665.
L-4-Hydroxyglutamate semialdehyde => L-erythro-4-Hydroxyglutamate. L-erythro-4-Hydroxyglutamate + NADH + H+ <=> L-4-Hydroxyglutamate semialdehyde + NAD+ + H2O (R05051, EC 1.2.1.88). Catalysed by RHH-type transcriptional regulator, proline utilization regulon repressor / proline dehydrogenase / delta 1-pyrroline-5-carboxylate dehydrogenase: putA.
L-erythro-4-Hydroxyglutamate => (4R)-4-Hydroxy-2-oxoglutarate. L-erythro-4-Hydroxyglutamate + 2-Oxoglutarate <=> (4R)-4-Hydroxy-2-oxoglutarate + L-Glutamate (R05052, EC 2.6.1.1). Catalysed by aspartate aminotransferase: R0135_08335.
L-erythro-4-Hydroxyglutamate => (4R)-4-Hydroxy-2-oxoglutarate. D-Aspartate + (4R)-4-Hydroxy-2-oxoglutarate <=> Oxaloacetate + L-erythro-4-Hydroxyglutamate (R05053, EC 2.6.1.21). Catalysed by D-alanine transaminase: R0135_01490.
L-1-Pyrroline-3-hydroxy-5-carboxylate => L-erythro-4-Hydroxyglutamate. L-1-Pyrroline-3-hydroxy-5-carboxylate + NAD+ + 2 H2O <=> L-erythro-4-Hydroxyglutamate + NADH + H+ (R04444, EC 1.2.1.88). Catalysed by RHH-type transcriptional regulator, proline utilization regulon repressor / proline dehydrogenase / delta 1-pyrroline-5-carboxylate dehydrogenase: putA.
L-1-Pyrroline-3-hydroxy-5-carboxylate => L-erythro-4-Hydroxyglutamate. L-1-Pyrroline-3-hydroxy-5-carboxylate + NADP+ + 2 H2O <=> L-erythro-4-Hydroxyglutamate + NADPH + H+ (R04445, EC 1.2.1.88). Catalysed by RHH-type transcriptional regulator, proline utilization regulon repressor / proline dehydrogenase / delta 1-pyrroline-5-carboxylate dehydrogenase: putA.
Peptide => L-Proline. Peptide + H2O <=> L-Proline + Peptide (R00135, EC 3.4.11.5). Catalysed by proline iminopeptidase: R0135_08525.

## Compounds on the reference map, across all species
Peptide; S-Adenosyl-L-methionine; Pyruvate; L-Glutamate; Glyoxylate; L-Arginine; L-Ornithine; Urea; Putrescine; L-Proline; Agmatine; Sarcosine; p-Coumaroyl-CoA; Creatine; Spermidine; 4-Aminobutanoate; Feruloyl-CoA; 5-Aminopentanoate; N-Carbamoylputrescine; L-Aspartate 4-semialdehyde; Nitric oxide; 4-Aminobutyraldehyde; Guanidinoacetate; Spermine; D-Proline; Creatinine; Homocarnosine; 1,3-Diaminopropane; 4-Guanidinobutanoate; N-Carbamoylsarcosine; 5-Amino-2-oxopentanoic acid; S-Adenosylmethioninamine; Hydroxyproline; L-Glutamate 5-semialdehyde; N-Acetyl-L-glutamate 5-semialdehyde; Nopaline; Phosphocreatine; N-Methylhydantoin; 4-Guanidinobutanal; N-Acetylputrescine; 4-Acetamidobutanoate; 4-Guanidinobutanamide; Phosphoguanidinoacetate; L-Glutamyl 5-phosphate; N2-Succinyl-L-arginine; Norspermidine; N2-Succinyl-L-ornithine; 1-Pyrroline-2-carboxylate; 5-Guanidino-2-oxopentanoate; (S)-1-Pyrroline-5-carboxylate; Octopine; L-1-Pyrroline-3-hydroxy-5-carboxylate; trans-3-Hydroxy-L-proline; N-Succinyl-L-glutamate; N-Succinyl-L-glutamate 5-semialdehyde; N(omega)-Hydroxyarginine; N4-Acetylaminobutanal; L-4-Hydroxyglutamate semialdehyde; L-Arginine phosphate; (4R)-4-Hydroxy-2-oxoglutarate; L-erythro-4-Hydroxyglutamate; Feruloylputrescine; gamma-L-Glutamylputrescine; gamma-Glutamyl-gamma-aminobutyraldehyde; 4-(L-gamma-Glutamylamino)butanoate; Carboxyspermidine; Carboxynorspermidine; p-Coumaroylputrescine; cis-3-Hydroxy-L-proline; N1-(3-Aminopropyl)agmatine; N1-[(S)-3-amino-3-carboxypropyl]agmatine

## Modules complete in this genome
Proline biosynthesis, glutamate => proline (M00015)
Proline degradation, proline => glutamate (M00970)

## Related pathways
Citrate cycle (TCA cycle); Arginine biosynthesis; Alanine, aspartate and glutamate metabolism; Glycine, serine and threonine metabolism; Cysteine and methionine metabolism; Lysine degradation; beta-Alanine metabolism; D-Amino acid metabolism; Glutathione metabolism; Glyoxylate and dicarboxylate metabolism; Butanoate metabolism; Pantothenate and CoA biosynthesis
